EMBL GEMs Grimontia indica AK16: Glyoxylate Metabolism
Organism: Grimontia indica AK16
4 reactions and 3 genes.
The model file names no subsystems; reactions are grouped by the subsystem or pathway that their identifiers have in BiGG, VMH, KEGG or MetaCyc, so a group may be only a fragment of its pathway.

1. Glyoxalate carboligase, EC 4.1.1.47
   2 Glyoxylate + H+ → 2-Hydroxy-3-oxopropanoate + CO2  (cytosol)
   Genes: WP_002535957.1

2. Glycerate kinase, EC 2.7.1.31
   ATP + (R)-Glycerate → 3-Phospho-D-glycerate + ADP + H+  (cytosol)
   Genes: WP_002537414.1

3. Glycolate dehydrogenase (NAD), EC 1.1.1.79
   Glyoxylate + H+ + NADH → Glycolate + NAD+  (cytosol)
   Genes: WP_002542020.1

4. Glycolate dehydrogenase (NADP), EC 1.1.1.79
   Glyoxylate + H+ + NADPH → Glycolate + NADP+  (cytosol)
   Genes: WP_002542020.1